1-deoxy-D-xylulose 5-phosphate biosynthesis in Campylobacter estrildidarum

Class: Metabolic intermediate biosynthesis. Proteins placed by automatic annotation (unreviewed entries).

Sub-pathway: 1-deoxy-D-xylulose 5-phosphate from D-glyceraldehyde 3-phosphate and pyruvate
Step 1 of 1: 1-deoxy-D-xylulose-5-phosphate synthase (EC 2.2.1.7). Genes: dxs (CQA69_03210, A0A4U7BRC3)
  D-glyceraldehyde 3-phosphate + pyruvate + H(+) = 1-deoxy-D-xylulose 5-phosphate + CO2 [RHEA:12605]
